Methionine and cysteine metabolism in Prevotella nanceiensis DSM 19126
Subsystem of AGORA2 Prevotella nanceiensis DSM 19126, a genome-scale metabolic model of Prevotella nanceiensis DSM 19126, version 2.01. It holds 8 reactions and 7 genes.
Reactions are grouped by the subsystem they have in other AGORA2 strains.

1. S-adenosylhomocysteine nucleosidase reversible, EC 3.2.2.9
   S-Adenosyl-L-homocysteine + H2O ⇌ Adenine + S-Ribosyl-L-homocysteine  (cytoplasm)
   Genes: g.29667.CDS.1769 and g.29667.CDS.1769

2. Cystathionine Beta-Synthase, EC 4.2.1.22
   L-homocysteine + L-serine → L-cystathionine + H2O  (cytoplasm)
   Genes: 1122988.3.1594_5.peg

3. L-methionine-S-oxide reductase, reversible, EC 1.8.4.13, 1.8.4.14
   L-Methionine Sulfoxide + Reduced thioredoxin ⇌ H2O + L-methionine + Oxidized thioredoxin  (cytoplasm)
   Genes: g.29667.CDS.343

4. Methionine Adenosyltransferase, EC 2.5.1.6
   ATP + H2O + L-methionine → S-Adenosyl-L-methionine + phosphate + Diphosphate  (cytoplasm)
   Genes: g.29667.CDS.11

5. cysteine synthase (Thiosulfate), EC 2.5.1.47
   O-Acetyl-L-serine + Reduced thioredoxin + thiosulfate(2-) ⇌ Acetate + L-cysteine + H+ + Sulfite + Oxidized thioredoxin  (cytoplasm)
   Genes: 1122988.3.peg.1594

6. Serine acetyltransferase (EC 2.3.1.30)
   Acetyl-CoA + L-serine → O-Acetyl-L-serine + CoA  (cytoplasm)
   Genes: 1122988.3.1593_1.peg

7. cysteine synthase, EC 2.5.1.47
   O-Acetyl-L-serine + Hydrogen sulfide → Acetate + L-cysteine + H+  (cytoplasm)
   Genes: 1122988.3.1594_5.peg

8. L-Serine Ammonia-Lyase Ec:4.3.1.17
   L-serine → Ammonium + Pyruvate  (cytoplasm)
   Genes: g.29667.CDS.2212